# Aminoacyl-tRNA biosynthesis - Streptococcus rubneri
KEGG pathway srun00970
Organism: Streptococcus rubneri (Prokaryotes > Bacteria > Bacilli > Streptococcus)
Genes are placed on KEGG's reference pathway by orthology. The organism may not use every step.
Only part of this genome's gene assignments is listed here.
Class: Genetic Information Processing > Translation

Reactions
* L-Tyrosine => L-Tyrosyl-tRNA(Tyr). ATP + L-Tyrosine + tRNA(Tyr) <=> AMP + Diphosphate + L-Tyrosyl-tRNA(Tyr) (R02918, EC 6.1.1.1). Catalysed by tyrosyl-tRNA synthetase: tyrS (LPB404_01875).
* L-Alanine => L-Alanyl-tRNA. ATP + L-Alanine + tRNA(Ala) <=> AMP + Diphosphate + L-Alanyl-tRNA (R03038, EC 6.1.1.7). Catalysed by alanyl-tRNA synthetase: alaS (LPB404_04190).
* L-Arginine => L-Arginyl-tRNA(Arg). ATP + L-Arginine + tRNA(Arg) <=> AMP + Diphosphate + L-Arginyl-tRNA(Arg) (R03646, EC 6.1.1.19). Catalysed by arginyl-tRNA synthetase: argS (LPB404_00505).
* L-Asparagine => L-Asparaginyl-tRNA(Asn). ATP + L-Asparagine + tRNA(Asn) <=> AMP + Diphosphate + L-Asparaginyl-tRNA(Asn) (R03648, EC 6.1.1.22). Catalysed by asparaginyl-tRNA synthetase: asnS (LPB404_06165).
* L-Asparaginyl-tRNA(Asn) => L-Aspartyl-tRNA(Asn). L-Asparaginyl-tRNA(Asn) + L-Glutamate + Orthophosphate + ADP <=> L-Aspartyl-tRNA(Asn) + L-Glutamine + ATP + H2O (R04212, EC 6.3.5.6). Catalysed by aspartyl-tRNA(Asn)/glutamyl-tRNA(Gln) amidotransferase subunit A: gatA (LPB404_08565); aspartyl-tRNA(Asn)/glutamyl-tRNA(Gln) amidotransferase subunit B: gatB (LPB404_08560); aspartyl-tRNA(Asn)/glutamyl-tRNA(Gln) amidotransferase subunit C: gatC (LPB404_08570).
* L-Cysteine => L-Cysteinyl-tRNA(Cys). ATP + L-Cysteine + tRNA(Cys) <=> AMP + Diphosphate + L-Cysteinyl-tRNA(Cys) (R03650, EC 6.1.1.16). Catalysed by cysteinyl-tRNA synthetase: cysS (LPB404_09145).
* L-Glutamate => L-Glutamyl-tRNA(Gln). ATP + L-Glutamate + tRNA(Gln) <=> AMP + Diphosphate + L-Glutamyl-tRNA(Gln) (R03651, EC 6.1.1.24). Catalysed by nondiscriminating glutamyl-tRNA synthetase: gltX (LPB404_09675).
* Glutaminyl-tRNA => L-Glutamyl-tRNA(Gln). Glutaminyl-tRNA + L-Glutamate + Orthophosphate + ADP <=> L-Glutamyl-tRNA(Gln) + L-Glutamine + ATP + H2O (R03905, EC 6.3.5.7). Catalysed by aspartyl-tRNA(Asn)/glutamyl-tRNA(Gln) amidotransferase subunit A: gatA; aspartyl-tRNA(Asn)/glutamyl-tRNA(Gln) amidotransferase subunit B: gatB; aspartyl-tRNA(Asn)/glutamyl-tRNA(Gln) amidotransferase subunit C: gatC.
* Glycine => Glycyl-tRNA(Gly). ATP + Glycine + tRNA(Gly) <=> AMP + Diphosphate + Glycyl-tRNA(Gly) (R03654, EC 6.1.1.14). Catalysed by glycyl-tRNA synthetase alpha chain: glyQ (LPB404_03020); glycyl-tRNA synthetase beta chain: glyS (LPB404_03025).
* L-Histidine => L-Histidyl-tRNA(His). ATP + L-Histidine + tRNA(His) <=> AMP + Diphosphate + L-Histidyl-tRNA(His) (R03655, EC 6.1.1.21). Catalysed by histidyl-tRNA synthetase: hisS (LPB404_01465).
* L-Isoleucine => L-Isoleucyl-tRNA(Ile). ATP + L-Isoleucine + tRNA(Ile) <=> AMP + Diphosphate + L-Isoleucyl-tRNA(Ile) (R03656, EC 6.1.1.5). Catalysed by isoleucyl-tRNA synthetase: ileS (LPB404_03545).
* L-Leucine => L-Leucyl-tRNA. ATP + L-Leucine + tRNA(Leu) <=> AMP + Diphosphate + L-Leucyl-tRNA (R03657, EC 6.1.1.4). Catalysed by leucyl-tRNA synthetase: leuS (LPB404_02320).
* L-Lysine => L-Lysyl-tRNA. ATP + L-Lysine + tRNA(Lys) <=> AMP + Diphosphate + L-Lysyl-tRNA (R03658, EC 6.1.1.6). Catalysed by lysyl-tRNA synthetase, class II: lysS (LPB404_07240).
* L-Methionine => L-Methionyl-tRNA. ATP + L-Methionine + tRNA(Met) <=> AMP + Diphosphate + L-Methionyl-tRNA (R03659, EC 6.1.1.10). Catalysed by methionyl-tRNA synthetase: metG (LPB404_03645).
* L-Methionyl-tRNA + 10-Formyltetrahydrofolate <=> Tetrahydrofolate + N-Formylmethionyl-tRNA (R03940, EC 2.1.2.9). Catalysed by methionyl-tRNA formyltransferase: fmt (LPB404_03160).
* L-Phenylalanine => L-Phenylalanyl-tRNA(Phe). ATP + L-Phenylalanine + tRNA(Phe) <=> AMP + Diphosphate + L-Phenylalanyl-tRNA(Phe) (R03660, EC 6.1.1.20). Catalysed by phenylalanyl-tRNA synthetase alpha chain: pheS (LPB404_07050); phenylalanyl-tRNA synthetase beta chain: pheT (LPB404_07040).
* L-Proline => L-Prolyl-tRNA(Pro). ATP + L-Proline + tRNA(Pro) <=> AMP + Diphosphate + L-Prolyl-tRNA(Pro) (R03661, EC 6.1.1.15). Catalysed by prolyl-tRNA synthetase: LPB404_02435.
* L-Serine => L-Seryl-tRNA(Ser). ATP + L-Serine + tRNA(Ser) <=> AMP + Diphosphate + L-Seryl-tRNA(Ser) (R03662, EC 6.1.1.11). Catalysed by seryl-tRNA synthetase: serS (LPB404_02880).
* L-Threonine => L-Threonyl-tRNA(Thr). ATP + L-Threonine + tRNA(Thr) <=> AMP + Diphosphate + L-Threonyl-tRNA(Thr) (R03663, EC 6.1.1.3). Catalysed by threonyl-tRNA synthetase: thrS (LPB404_07680).
* L-Tryptophan => L-Tryptophanyl-tRNA(Trp). ATP + L-Tryptophan + tRNA(Trp) <=> AMP + Diphosphate + L-Tryptophanyl-tRNA(Trp) (R03664, EC 6.1.1.2). Catalysed by tryptophanyl-tRNA synthetase: trpS (LPB404_00745).
* L-Valine => L-Valyl-tRNA(Val). ATP + L-Valine + tRNA(Val) <=> AMP + Diphosphate + L-Valyl-tRNA(Val) (R03665, EC 6.1.1.9). Catalysed by valyl-tRNA synthetase: LPB404_03355.
* L-Aspartate => L-Aspartyl-tRNA(Asp). tRNA(Asp) + L-Aspartate + ATP <=> L-Aspartyl-tRNA(Asp) + Diphosphate + AMP (R05577, EC 6.1.1.12). Catalysed by aspartyl-tRNA synthetase: aspS (LPB404_00570).
* L-Glutamate => L-Glutamyl-tRNA(Glu). tRNA(Glu) + L-Glutamate + ATP <=> L-Glutamyl-tRNA(Glu) + Diphosphate + AMP (R05578, EC 6.1.1.24). Catalysed by nondiscriminating glutamyl-tRNA synthetase: gltX.
* L-Serine => L-Seryl-tRNA(Sec). ATP + L-Serine + tRNA(Sec) <=> AMP + Diphosphate + L-Seryl-tRNA(Sec) (R08218, EC 6.1.1.11). Catalysed by seryl-tRNA synthetase: serS.

Other genes on the map
* LPB404_01740: tRNA-Ile [K14227]
* LPB404_01770: tRNA-Trp [K14235]
* LPB404_05355: tRNA-Tyr [K14236]
